pyrimidine deoxyribonucleotides de novo biosynthesis I

Organism: Hordeum vulgare subsp. vulgare
Source: BarleyCyc enzyme list, placed on PMN pathways by enzyme name (computationally predicted pathway/genome database)

Identifier: PWY-7184
Pathway class: Metabolic Clusters; Pyrimidine Deoxyribonucleotide De Novo Biosynthesis
Part of: superpathway of pyrimidine deoxyribonucleotides de novo biosynthesis; superpathway of pyrimidine deoxyribonucleotides de novo biosynthesis (E. coli)
Evidence in the reference record: experimental

Summary (from the reference record of this pathway):
General Background Pyrimidine and purine nucleoside triphosphates are the activated precursors of DNA and RNA. The pyrimidine deoxyribonucleoside triphosphates dCTP and dTTP are incorporated into DNA while the ribonucleoside triphosphates CTP and UTP are incorporated into RNA. In addition, their diphosphates form activated derivatives of other molecules, such as UDP-α-D-glucose, CMP-3-deoxy-β-D-manno-octulosonate and dTDP-α-D-fucopyranose, for use in biosynthesis of polysaccharides, glycoproteins and phospholipids [PMID 9576794, 12369616, 16024685, 16669783]. In addition to de novo biosynthesis, salvage pathways reutilize exogenous free bases and nucleosides and some of the resulting pyrimidine nucleotides can enter the de novo biosynthesis pathways (see pyrimidine ribonucleosides salvage I, pyrimidine nucleobases salvage I and pyrimidine deoxyribonucleosides salvage). The de novo biosynthetic pathways consume relatively large amounts of high energy phosphate and reducing power, and thus organisms prefer to use salvage pathways when possible. However, the de novo biosynthetic pathways are necessary when exogenous precursors are limiting. In order to conserve resources, the de novo pathways are regulated both by allosteric enzymes and at the gene expression level. These essential, evolutionarily conserved biosynthetic and salvage pathways are found in both prokaryotes and eukaryotes. About This Pathway The pathway shown here illustrates the most common route in which pyrimidine ribonucleotides (CDP and UDP) are converted to their corresponding deoxyribonucleotides, and the DNA-specific thymine deoxyribonucleoside triphosphate dTTP is formed. It is found in archaea, bacteria, fungi, plants and animals. Deoxyribonucleotides are synthesized by reduction of ribonucleotides at the C2' position, which in this pathway is catalyzed by the rate-limiting enzyme EC 1.17.4.1, ribonucleoside-diphosphate reductase. Since this enzyme, which plays a central role in DNA replication and repair, can only perform the reduction of nucleoside-diphosphates, the conversion of the product of de novo biosynthesis, UMP, to a deoxyuridine form requires phosphorylation to UDP followed by reduction to dUDP. Likewise, reduction of the first cytidine-nucleotide that is formed de novo, CTP, to a deoxycytidine form requires dephosphorylation to CDP followed by reduction to dCDP. Formation of the DNA-specific end product dTTP requires reductive methylation of dUMP to dTMP by 5,10-methylenetetrahydropteroyl mono-L-glutamate catalyzed by thymidylate synthase, EC 2.1.1.45 (some organisms have an alternative enzyme, as described in pyrimidine deoxyribonucleotides de novo biosynthesis III). The enzyme only accepts the mono-phosphorylated form dUMP. Thus, the first deoxyuridine nucleotide that is formed, dUDP, needs to be converted to the monophosphate form before it can be reduced/methylated. This is achieved in two steps - phosphorylation to dUTP, followed by the removal of a diphosphate group, resulting in dUMP. Once dTMP is formed, two phosphorylations follow to form dTTP. The first step is catalyzed by the highly specific thymidylate kinase, while the second step is catalyzed by the broad substrate range enzyme nucleoside diphosphate kinase. In organisms that contain the enzyme dCTP deaminase (EC 3.5.4.13"), a second route forms dUMP from dCDP (see pyrimidine deoxyribonucleotides de novo biosynthesis II).

Reaction steps:
1. UDP + a reduced thioredoxin => dUDP + an oxidized thioredoxin + H2O (EC 1.17.4.1; UDPREDUCT-RXN)
   enzyme: ribonucleoside-diphosphate reductase, encoded by HORVU.MOREX.r3.7HG0656360, HORVU.MOREX.r3.7HG0670020, HORVU.MOREX.r3.1HG0076560, HORVU.MOREX.r3.6HG0626930, HORVU.MOREX.r3.5HG0475610
2. ATP + dUDP => ADP + dUTP (EC 2.7.4.6; DUDPKIN-RXN)
   no enzyme is linked to this step in the database
3. dUTP + H2O => H+ + dUMP + diphosphate (EC 3.6.1.23, 3.6.1.9; DUTP-PYROP-RXN)
   enzyme: dUTP diphosphatase, encoded by HORVU.MOREX.r3.4HG0333750, HORVU.MOREX.r3.5HG0421570, HORVU.MOREX.r3.3HG0234080
4. a 5,10-methylenetetrahydrofolate + dUMP => dTMP + a 7,8-dihydrofolate (EC 2.1.1.45; THYMIDYLATESYN-RXN)
   enzyme: thymidylate synthase, encoded by HORVU.MOREX.r3.2HG0205550
5. ATP + dTMP => ADP + dTDP (EC 2.7.4.12, 2.7.4.13, 2.7.4.9; DTMPKI-RXN)
   enzyme: dTMP kinase, encoded by HORVU.MOREX.r3.2HG0120210, HORVU.MOREX.r3.1HG0014440, HORVU.MOREX.r3.1HG0024880
6. ATP + dTDP => ADP + dTTP (EC 2.7.4.6; DTDPKIN-RXN)
   no enzyme is linked to this step in the database
7. H2O + CTP => H+ + phosphate + CDP (EC 3.6.1.15; RXN-12195)
   no enzyme is linked to this step in the database
8. CDP + a reduced thioredoxin => dCDP + an oxidized thioredoxin + H2O (EC 1.17.4.1; CDPREDUCT-RXN)
   enzyme: ribonucleoside-diphosphate reductase, encoded by HORVU.MOREX.r3.7HG0656360, HORVU.MOREX.r3.7HG0670020, HORVU.MOREX.r3.1HG0076560, HORVU.MOREX.r3.6HG0626930, HORVU.MOREX.r3.5HG0475610
9. ATP + dCDP => ADP + dCTP (EC 2.7.4.6; DCDPKIN-RXN)
   no enzyme is linked to this step in the database

Genes (12): HORVU.MOREX.r3.7HG0656360, HORVU.MOREX.r3.7HG0670020, HORVU.MOREX.r3.1HG0076560, HORVU.MOREX.r3.6HG0626930, HORVU.MOREX.r3.5HG0475610, HORVU.MOREX.r3.4HG0333750, HORVU.MOREX.r3.5HG0421570, HORVU.MOREX.r3.3HG0234080, HORVU.MOREX.r3.2HG0205550, HORVU.MOREX.r3.2HG0120210, HORVU.MOREX.r3.1HG0014440, HORVU.MOREX.r3.1HG0024880
